One subsystem of Path2Models BMID000000141736, a genome-scale metabolic model of Sclerotinia sclerotiorum (strain ATCC 18683 / 1980 / Ss-1): 13 reactions and 11 genes.
The model assigns no subsystems; reactions are grouped by the KEGG pathway of their KEGG reaction, so a group may be only a fragment of its pathway. Arrows are two-way because the pipeline did not curate directions.

- acetate + L-cysteine zwitterion <=> O-acetyl-L-serine zwitterion + hydrogen sulfide in the intracellular. O3-acetyl-L-serine:hydrogen-sulfide 2-amino-2-carboxyethyltransferase (EC 2.5.1.47, 2.5.1.49, 2.5.1.65, 4.2.99.8), encoded by SS1G_06189 or SS1G_07694.
- O-succinyl-L-homoserinate(1-) + hydrogen sulfide <=> homocysteine zwitterion + succinate(2-) in the intracellular. O4-succinyl-L-homoserine:hydrogen sulfide S-(3-amino-3-carboxypropyl)transferase (EC 2.5.1.-, 2.5.1.48, 4.2.99.9), encoded by SS1G_11000.
- CO(2) + ammonioacetaldehyde + succinate(2-) + HSO(3)(-) <=> 2-oxoglutarate + taurine + dioxygen in the intracellular. Taurine, 2-oxoglutarate:O2 oxidoreductase (sulfite-forming) (EC 1.14.11.17), encoded by SS1G_06232.
- H2O + dioxygen + HSO(3)(-) <=> H(+) + hydrogen peroxide + sulfate in the intracellular. Sulfite:oxygen oxidoreductase (EC 1.8.3.1), encoded by SS1G_09980.
- H(+) + ATP + sulfate <=> diphosphate(3-) + adenosine 5'-phosphosulfate in the intracellular. ATP:sulfate adenylyltransferase (EC 2.7.7.4), encoded by SS1G_04315.
- H(+) + 3'-phosphoadenosine-5'-phosphosulfate + ADP <=> adenosine 5'-phosphosulfate + ATP in the intracellular. ATP:adenylylsulfate 3'-phosphotransferase (EC 2.7.1.25), encoded by SS1G_14388 or SS1G_02192.
- H2O + 3'-phosphoadenosine-5'-phosphosulfate <=> adenosine 5'-phosphosulfate + phosphate in the intracellular. 3'-Phospho-5'-adenylyl sulfate 3'-phosphohydrolase (EC 3.1.3.7), encoded by SS1G_02192 or SS1G_14388.
- H(+) + sulfate + ADP <=> adenosine 5'-phosphosulfate + phosphate in the intracellular. ADP:sulfate adenylyltransferase (EC 2.7.7.5), encoded by SS1G_04315.
- H2O + adenosine 5'-phosphosulfate <=> 2 H(+) + AMP + sulfate in the intracellular. Adenylylsulfate sulfohydrolase (EC 3.6.2.1), encoded by SS1G_04315.
- 3 H2O + 3 NADP(+) + hydrogen sulfide <=> 3 H(+) + 3 NADPH + HSO(3)(-) in the intracellular. hydrogen-sulfide:NADP+ oxidoreductase (EC 1.8.1.2, 1.8.2.2), encoded by SS1G_08388 or SS1G_09491.
- H(+) + thioredoxin disulfide + adenosine 3',5'-bisphosphate + HSO(3)(-) <=> thioredoxin + 3'-phosphoadenosine-5'-phosphosulfate in the intracellular. adenosine 3',5'-bisphosphate,sulfite:oxidized-thioredoxin oxidoreductase (3'-phosphoadenosine-5'-phosphosulfate -forming) (EC 1.8.4.8), encoded by SS1G_04310.
- 8 H(+) + 3 reduced ferredoxin + HSO(3)(-) <=> 3 oxidized ferredoxin + 3 H2O + hydrogen sulfide in the intracellular. Hydrogen-sulfide:ferredoxin oxidoreductase (EC 1.8.7.1), encoded by SS1G_08388 or SS1G_09491.
- 3 H2O + hydrogen sulfide + an oxidized electron acceptor <=> 6 H(+) + AH2 + HSO(3)(-) in the intracellular. hydrogen-sulfide:acceptor oxidoreductase (EC 1.8.99.1), encoded by SS1G_08388 or SS1G_09491.

Genes: SS1G_04315, SS1G_14388, SS1G_02192, SS1G_11000, SS1G_06189, SS1G_07694, SS1G_06232, SS1G_04310, SS1G_09980, SS1G_08388, SS1G_09491

Subsystem: Sulfur metabolism